Carbohydrate-active enzymes of one genome, by CAZy family (locus or protein name [GenBank protein]).
Glycoside Hydrolases (GH) in 3 proteins; GlycosylTransferases (GT) in 27 proteins; Carbohydrate Esterases (CE) in 1 proteins; Carbohydrate-Binding Modules (CBM) in 1 proteins

GH23
  IMC76_06620 [QOQ86885.1]
  IMC76_01830 [QOQ87574.1]
GH23+CBM50
  IMC76_00660 [QOQ87362.1]
GT2
  IMC76_07690 [QOQ87085.1]
  IMC76_02110 [QOQ87627.1]
  IMC76_02120 [QOQ87629.1]
  IMC76_06025 [QOQ86775.1]
GT4
  IMC76_04850 [QOQ86566.1]
  IMC76_05985 [QOQ86768.1]
  IMC76_02105 [QOQ87626.1]
  IMC76_05995 [QOQ88170.1]
  IMC76_02115 [QOQ87628.1]
  IMC76_02095 (PglA) [QOQ87624.1]
  IMC76_06170 [QOQ86802.1]
  IMC76_06005 [QOQ86771.1]
GT9
  IMC76_06020 (RfaQ) [QOQ86774.1]
  IMC76_05980 (WaaF) [QOQ86767.1]
  IMC76_06000 [QOQ86770.1]
  IMC76_06035 (WaaC) [QOQ86777.1]
GT19
  IMC76_02670 [QOQ87733.1]
GT25
  IMC76_02125 [QOQ87630.1]
GT26
  IMC76_06160 [QOQ86800.1]
GT28
  IMC76_08390 [QOQ87214.1]
GT30
  IMC76_00910 (WaaA) [QOQ87412.1]
GT51
  IMC76_07840 (PbpC) [QOQ87115.1]
  IMC76_06340 [QOQ86832.1]
GT66
  IMC76_02100 [QOQ87625.1]
GT119
  IMC76_00780 [QOQ87386.1]
  IMC76_08395 [QOQ87215.1]
GTnc
  IMC76_05990 [QOQ86769.1]
CE11
  IMC76_01505 (fragment) [QOQ87523.1]

Name of this entry: Campylobacter corcagiensis 2016D-0077.